RNA processing > RNA 3'-end processing > mRNA polyadenylation > Cleavage Factor I (CF-Im) complex > component CPFS5/CFIm25
Vaccinium macrocarpon, MapMan bin assignment (PLAZA 5.0)

Identifier: 16.3.1.4.1
Parent bin: RNA processing > RNA 3'-end processing > mRNA polyadenylation > Cleavage Factor I (CF-Im) complex

Genes assigned to this bin (3):
- vmacro06686
- vmacro13304
- vmacro17165
